A KEGG organism pathway
Organism: Shewanella eurypsychrophilus (Prokaryotes > Bacteria > other Gammaproteobacteria > Shewanella)
The steps and any description are KEGG's general ones. This genome's genes are matched to them by orthology.

Reaction sequence 1
1) Pyruvate + Thiamin diphosphate => 2-(alpha-Hydroxyethyl)thiamine diphosphate. Pyruvate + Thiamin diphosphate <=> 2-(alpha-Hydroxyethyl)thiamine diphosphate + CO2 (R00014, EC 1.2.4.1). Catalysed by pyruvate dehydrogenase E1 component: aceE (FM038_001955).
2) 2-(alpha-Hydroxyethyl)thiamine diphosphate + Enzyme N6-(lipoyl)lysine <=> [Dihydrolipoyllysine-residue acetyltransferase] S-acetyldihydrolipoyllysine + Thiamin diphosphate (R03270, EC 1.2.4.1). Catalysed by pyruvate dehydrogenase E1 component: aceE.
3) [Dihydrolipoyllysine-residue acetyltransferase] S-acetyldihydrolipoyllysine <=> Acetyl-CoA + Enzyme N6-(dihydrolipoyl)lysine. Acetyl-CoA + Enzyme N6-(dihydrolipoyl)lysine <=> CoA + [Dihydrolipoyllysine-residue acetyltransferase] S-acetyldihydrolipoyllysine (R02569, EC 2.3.1.12). Catalysed by pyruvate dehydrogenase E2 component (dihydrolipoyllysine-residue acetyltransferase): aceF (FM038_001960).
- Alternative to steps 1-3: Pyruvate => Acetyl-CoA. Pyruvate + CoA + NAD+ <=> Acetyl-CoA + CO2 + NADH + H+ (R00209, EC 1.2.1.104). Catalysed by pyruvate dehydrogenase E1 component: aceE; dihydrolipoyl dehydrogenase: lpdA (FM038_001965); pyruvate dehydrogenase E2 component (dihydrolipoyllysine-residue acetyltransferase): aceF. Alternatively: 2 Reduced ferredoxin + Acetyl-CoA + CO2 + 2 H+ <=> 2 Oxidized ferredoxin + Pyruvate + CoA (R01196, EC 1.2.7.1). Catalysed by pyruvate-ferredoxin/flavodoxin oxidoreductase: nifJ (FM038_011335). Alternatively: Pyruvate + CoA + Oxidized flavodoxin <=> Acetyl-CoA + CO2 + Reduced flavodoxin (R10866, EC 1.2.8.1). Catalysed by pyruvate-ferredoxin/flavodoxin oxidoreductase: nifJ.
4) Enzyme N6-(dihydrolipoyl)lysine <=> Enzyme N6-(lipoyl)lysine. Enzyme N6-(dihydrolipoyl)lysine + NAD+ <=> Enzyme N6-(lipoyl)lysine + NADH + H+ (R07618, EC 1.8.1.4). Catalysed by dihydrolipoyl dehydrogenase: lpdA.

Reaction sequence 2
1) Acetyl-CoA <=> Acetyl phosphate. Acetyl-CoA + Orthophosphate <=> CoA + Acetyl phosphate (R00230, EC 2.3.1.8). Catalysed by phosphate acetyltransferase: pta (FM038_014820).
2) Acetyl phosphate <=> Acetate. ATP + Acetate <=> ADP + Acetyl phosphate (R00315, EC 2.7.2.1). Catalysed by acetate kinase: ackA (FM038_014815).

Reaction sequence 3
1) Phosphoenolpyruvate + CO2 => Oxaloacetate. Orthophosphate + Oxaloacetate <=> H2O + Phosphoenolpyruvate + CO2 (R00345, EC 4.1.1.31). Catalysed by phosphoenolpyruvate carboxylase: ppc (FM038_023415).
2) Oxaloacetate <=> (S)-Malate. (S)-Malate + NAD+ <=> Oxaloacetate + NADH + H+ (R00342, EC 1.1.1.37). Catalysed by malate dehydrogenase: mdh (FM038_004780).

Further reactions
- (S)-Malate <=> Pyruvate + CO2. (S)-Malate + NADP+ <=> Pyruvate + CO2 + NADPH + H+ (R00216, EC 1.1.1.40). Catalysed by malate dehydrogenase (oxaloacetate-decarboxylating)(NADP+): FM038_011550, FM038_022645.
- Pyruvate <=> Phosphoenolpyruvate. ATP + Pyruvate + H2O <=> AMP + Phosphoenolpyruvate + Orthophosphate (R00199, EC 2.7.9.2). Catalysed by pyruvate, water dikinase: ppsA (FM038_013960).
- Phosphoenolpyruvate => Pyruvate. ATP + Pyruvate <=> ADP + Phosphoenolpyruvate (R00200, EC 2.7.1.40). Catalysed by pyruvate kinase: pyk (FM038_011245).
- Acetyl phosphate => Acetate. Acetyl phosphate + H2O <=> Acetate + Orthophosphate (R00317, EC 3.6.1.7). Catalysed by acylphosphatase: FM038_009065.
- Acetyl-CoA + Formate <=> Pyruvate. Acetyl-CoA + Formate <=> CoA + Pyruvate (R00212, EC 2.3.1.54). Catalysed by formate C-acetyltransferase: pflB (FM038_014800).
- Acetate <=> Acetyl adenylate. ATP + Acetate <=> Diphosphate + Acetyl adenylate (R00316, EC 6.2.1.1). Catalysed by acetyl-CoA synthetase: acs (FM038_014030).
- Acetyl adenylate <=> Acetyl-CoA. Acetyl adenylate + CoA <=> AMP + Acetyl-CoA (R00236, EC 6.2.1.1). Catalysed by acetyl-CoA synthetase: acs.
- Acetyl-CoA => Acetoacetyl-CoA. 2 Acetyl-CoA <=> CoA + Acetoacetyl-CoA (R00238, EC 2.3.1.9). Catalysed by acetyl-CoA C-acetyltransferase: FM038_006915.
- Acetyl-CoA => (S)-Malate. (S)-Malate + CoA <=> Acetyl-CoA + H2O + Glyoxylate (R00472, EC 2.3.3.9). Catalysed by malate synthase: FM038_011485, FM038_012780, FM038_016250.
- (S)-Malate <=> Pyruvate. (S)-Malate + NAD+ <=> Pyruvate + CO2 + NADH + H+ (R00214, EC 1.1.1.38). Catalysed by malate dehydrogenase (oxaloacetate-decarboxylating): FM038_019180.
- Acetyl-CoA => Malonyl-CoA. ATP + Acetyl-CoA + HCO3- <=> ADP + Orthophosphate + Malonyl-CoA (R00742, EC 6.4.1.2). Catalysed by acetyl-CoA carboxylase, biotin carboxylase subunit: accC (FM038_002735); acetyl-CoA carboxylase biotin carboxyl carrier protein: accB (FM038_002740).
- Acetyl-CoA => alpha-Isopropylmalate. alpha-Isopropylmalate + CoA <=> Acetyl-CoA + 3-Methyl-2-oxobutanoic acid + H2O (R01213, EC 2.3.3.13). Catalysed by 2-isopropylmalate synthase: leuA (FM038_001715).
- (R)-Lactate <=> Pyruvate. (R)-Lactate + NAD+ <=> Pyruvate + NADH + H+ (R00704, EC 1.1.1.28). Catalysed by D-lactate dehydrogenase: FM038_004100.
- Oxaloacetate <=> Phosphoenolpyruvate. ATP + Oxaloacetate <=> ADP + Phosphoenolpyruvate + CO2 (R00341, EC 4.1.1.49). Catalysed by phosphoenolpyruvate carboxykinase (ATP): FM038_024305.
- Phosphoenolpyruvate => Pyruvate. Nucleoside triphosphate + Pyruvate <=> NDP + Phosphoenolpyruvate (R02320, EC 2.7.1.40). Catalysed by pyruvate kinase: pyk.
- Oxaloacetate => Pyruvate. Oxaloacetate + 2 Sodium cation <=> Pyruvate + CO2 + 2 Sodium cation (R12212, EC 7.2.4.2). Catalysed by oxaloacetate decarboxylase (Na+ extruding) subunit alpha: oadA (FM038_017775); oxaloacetate decarboxylase (Na+ extruding) subunit gamma: FM038_017780; carboxybiotin decarboxylase: FM038_017770.
- (S)-Malate <=> Fumarate. (S)-Malate <=> Fumarate + H2O (R01082, EC 4.2.1.2). Catalysed by fumarate hydratase, class I: FM038_012820; fumarate hydratase, class II: FM038_021805.
- Fumarate => Succinate. Quinone + Succinate <=> Hydroquinone + Fumarate (R02164, EC 1.3.5.1). Catalysed by succinate dehydrogenase flavoprotein subunit: FM038_002580; succinate dehydrogenase iron-sulfur subunit: FM038_002585; succinate dehydrogenase subunit C: FM038_002570, FM038_002575.
- Fumarate => Succinate. Succinate + 2 Ferricytochrome c <=> Fumarate + 2 Ferrocytochrome c (R13137, EC 1.3.2.4). Catalysed by fumarate reductase (cytochrome): FM038_004020.
- Acetaldehyde <=> Acetyl-CoA. Acetaldehyde + CoA + NAD+ <=> Acetyl-CoA + NADH + H+ (R00228, EC 1.2.1.10). Catalysed by acetaldehyde dehydrogenase / alcohol dehydrogenase: adhE (FM038_012775); acetaldehyde dehydrogenase: FM038_016475.
- Acetaldehyde <=> Acetate. Acetaldehyde + NADP+ + H2O <=> Acetate + NADPH + H+ (R00711, EC 1.2.1.-). Catalysed by aldehyde dehydrogenase: FM038_001410.
- Ethanol <=> Acetaldehyde. Ethanol + NAD+ <=> Acetaldehyde + NADH + H+ (R00754, EC 1.1.1.1). Catalysed by S-(hydroxymethyl)glutathione dehydrogenase / alcohol dehydrogenase: FM038_005890; acetaldehyde dehydrogenase / alcohol dehydrogenase: adhE; alcohol dehydrogenase: yiaY (FM038_006540), FM038_023195.
- (R)-S-Lactoylglutathione => (R)-Lactate. (R)-S-Lactoylglutathione + H2O <=> Glutathione + (R)-Lactate (R01736, EC 3.1.2.6). Catalysed by hydroxyacylglutathione hydrolase: FM038_008595, gloB (FM038_010840).
- (R)-S-Lactoylglutathione <=> Methylglyoxal. (R)-S-Lactoylglutathione <=> Glutathione + Methylglyoxal (R02530, EC 4.4.1.5). Catalysed by lactoylglutathione lyase: gloA (FM038_011085).

Compounds on the reference map, across all species
Pyruvate; Acetyl-CoA; Acetate; Oxaloacetate; Succinate; Formate; Thiamin diphosphate; Phosphoenolpyruvate; Malonyl-CoA; Acetaldehyde; Fumarate; (S)-Malate; (S)-Lactate; Acetyl phosphate; (R)-Lactate; Acetoacetyl-CoA; (S)-Lactaldehyde; Ethanol; Methylglyoxal; (R)-Lactaldehyde; (R)-2-Hydroxybutane-1,2,4-tricarboxylate; (R)-2-Ethylmalate; alpha-Isopropylmalate; Acetylenedicarboxylate; (R)-S-Lactoylglutathione; 2-Hydroxyethylenedicarboxylate; 2-(alpha-Hydroxyethyl)thiamine diphosphate; Acetyl adenylate; 2-Propylmalate; Enzyme N6-(lipoyl)lysine; Enzyme N6-(dihydrolipoyl)lysine; [Dihydrolipoyllysine-residue acetyltransferase] S-acetyldihydrolipoyllysine

The pathway described above: Pyruvate metabolism - Shewanella eurypsychrophilus
KEGG pathway seur00620
Class: Metabolism > Carbohydrate metabolism

Modules complete in this genome
- Phosphate acetyltransferase-acetate kinase pathway, acetyl-CoA => acetate (M00579)
- CAM (Crassulacean acid metabolism), dark (M00168)
- Pyruvate oxidation, pyruvate => acetyl-CoA (M00307)

Related pathways
- Glycolysis / Gluconeogenesis; Citrate cycle (TCA cycle); Fatty acid biosynthesis; Alanine, aspartate and glutamate metabolism; Glycine, serine and threonine metabolism; Valine, leucine and isoleucine biosynthesis; Lysine biosynthesis; Glyoxylate and dicarboxylate metabolism; Propanoate metabolism; Butanoate metabolism; Nicotinate and nicotinamide metabolism
